FAD biosynthesis in Thiohalomonas denitrificans

Class: Cofactor biosynthesis. Proteins placed by automatic annotation (unreviewed entries).

Sub-pathway: FAD from FMN
Step 1 of 1: FAD synthase (EC 2.7.7.2); riboflavin kinase (EC 2.7.1.26). Genes: SAMN03097708_00551 (A0A1G5PPU8)
  FMN + ATP + H(+) = FAD + diphosphate [RHEA:17237]
  riboflavin + ATP = FMN + ADP + H(+) [RHEA:14357]
